Nitrate reduction (assimilation) in Winslowiella iniecta

Class: Nitrogen metabolism. Proteins placed by automatic annotation (unreviewed entries).

Other members. Genes: NG42_06710 (A0A0L7TEE8), NG42_18560 (A0A0L7TIM6)
